GRMZM2G394941 targets
Zea mays, PlantRegMap

Family: Dof
Method: promoter motif matches that lie in conserved elements or pass the FunTFBS conservation filter

Targets with a functional binding site (FunTFBS) (56):
GRMZM2G703309, GRMZM2G174819, GRMZM2G075002, GRMZM2G046267, GRMZM2G070605, GRMZM5G862540, GRMZM2G158188, GRMZM2G409635, GRMZM2G574782, GRMZM2G141618, GRMZM2G397684, GRMZM2G069061, GRMZM2G066428, GRMZM2G095254, GRMZM2G449160, GRMZM2G169263, GRMZM2G030628, GRMZM2G147687, GRMZM2G077181, GRMZM2G022313, GRMZM2G002391, GRMZM2G143357, GRMZM2G152466, GRMZM2G374302, GRMZM2G108861,
GRMZM2G078832, AC199782.5_FG001, GRMZM2G405203, GRMZM2G061101, GRMZM2G414475, GRMZM2G574887, GRMZM2G056221, GRMZM2G127213, GRMZM2G000264, GRMZM2G019173, GRMZM2G152548, GRMZM5G847462, GRMZM2G177491, MIR159f, GRMZM2G165788, GRMZM2G324640, GRMZM2G076985, GRMZM6G591706, GRMZM2G110993, GRMZM2G169848, GRMZM2G046474, GRMZM2G112100, GRMZM2G051750, GRMZM2G034929, GRMZM2G161310,
GRMZM2G330379, GRMZM2G318057, GRMZM2G001663, GRMZM2G174638, GRMZM5G883075, GRMZM2G356404

Targets with a motif in a conserved element (61):
AC198699.3_FG004, AC205476.3_FG007, AC235541.1_FG002, GRMZM2G003306, GRMZM2G007848, GRMZM2G009683, GRMZM2G016551, GRMZM2G016605, GRMZM2G016973, GRMZM2G017624, GRMZM2G030695, GRMZM2G044584, GRMZM2G051891, GRMZM2G060276, GRMZM2G074416, GRMZM2G082227, GRMZM2G083138, GRMZM2G086583, GRMZM2G090419, GRMZM2G091822, GRMZM2G094892, GRMZM2G096247, GRMZM2G100336, GRMZM2G101662, GRMZM2G105317,
GRMZM2G110242, GRMZM2G124573, GRMZM2G125345, GRMZM2G130305, GRMZM2G138666, GRMZM2G141992, GRMZM2G148098, GRMZM2G155618, GRMZM2G158130, GRMZM2G162972, GRMZM2G173630, GRMZM2G178236, GRMZM2G306348, GRMZM2G327999, GRMZM2G351259, GRMZM2G356897, GRMZM2G358205, GRMZM2G417523, GRMZM2G419473, GRMZM2G469277, GRMZM2G701109, GRMZM5G800096, GRMZM5G804776, GRMZM5G806347, GRMZM5G810298,
GRMZM5G813903, GRMZM5G820301, GRMZM5G826672, GRMZM5G828945, GRMZM5G866990, GRMZM5G872747, GRMZM5G876106, GRMZM5G878913, GRMZM5G885905, GRMZM5G887243, GRMZM5G888793
